EMBL GEMs Actinopolymorpha alba DSM 45243: Sulfur metabolism
Organism: Actinopolymorpha alba DSM 45243
7 reactions and 3 genes.
The model file names no subsystems; reactions are grouped by the subsystem or pathway that their identifiers have in BiGG, VMH, KEGG or MetaCyc, so a group may be only a fragment of its pathway.

1. FMNH2 dependent monooxygenase
   Reduced FMN + O2 + Taurine => Aminoacetaldehyde + FMN + H+ + H2O + Sulfite  (cytosol)
   Genes: WP_020573943.1

2. Aminoacetaldehyde oxidation
   Aminoacetaldehyde + H2O + NAD+ => Glycine + 2 H+ + NADH  (cytosol)

3. Sulfite reductase (NADPH2), EC 1.8.1.2
   5 H+ + 3 NADPH + Sulfite => 3 H2O + Hydrogen sulfide + 3 NADP+  (cytosol)

4. MSHAMID
   H2O + Bimane conjugated mycothiol (mtb) => 1D-myo-inositol 2-deoxy-D-glucopyranoside + Acetyl-cystine-bimane  (cytosol)
   Genes: WP_084678423.1

5. Mycothiol synthase
   Acetyl-CoA + Cys-1D-myo-inositol 2-deoxy-D-glucopyranoside => CoA + Mycothiol (reduced)  (cytosol)
   Genes: WP_020578148.1

6. PAPSSH, EC 3.6.2.2
   H2O + 3'-Phosphoadenylyl sulfate => 2 H+ + Adenosine 3',5'-bisphosphate + Sulfate  (cytosol)

7. Sulfite reductase (menaquinol) periplasmic
   3 Menaquinol 8 [cytosol] + 2 H+ [periplasm] + Sulfite [periplasm] => 3 Menaquinone 8 [cytosol] + 3 H2O [periplasm] + Hydrogen sulfide [periplasm]

Genes: WP_020573943.1, WP_084678423.1, WP_020578148.1